Organism: Achromobacter pestifer. Proteins placed by automatic annotation (unreviewed entries).

Sub-pathway: heme O from protoheme
Step 1 of 1: heme o synthase (EC 2.5.1.141). Genes: ctaB (LMG3431_03424, A0A6S6Z6A4), ctaB (FOC84_11685, A0A7D4DYF0)
  heme b + (2E,6E)-farnesyl diphosphate + H2O = Fe(II)-heme o + diphosphate [RHEA:28070]

Pathway: heme O biosynthesis (porphyrin-containing compound metabolism) in Achromobacter pestifer.
